# Protein homeostasis > ubiquitin-proteasome system > ubiquitin-fold protein conjugation > ubiquitin conjugation (ubiquitylation) > ubiquitin-activating E1 protein (UBA)

Organism: Triticum aestivum
Source: MapMan bin assignment (PLAZA 5.0)

Genes assigned to this bin (14):
LOC123097758 TraesCS1A03G0133500 LOC123180135 LOC123103210 LOC123092437 LOC123043543 LOC123091712 LOC123096689 LOC123187363 LOC123120495 LOC123051408 LOC123086325 LOC123111410 LOC123085594

Identifier: 19.2.2.1.2
Parent bin: Protein homeostasis > ubiquitin-proteasome system > ubiquitin-fold protein conjugation > ubiquitin conjugation (ubiquitylation)
